RNA processing > messenger ribonucleoparticle (mRNP) export > TREX/THO mRNP trafficking complex > mRNA export adaptor activities > mRNA-binding adaptor (ALY/Tho4)
Helianthus annuus, MapMan bin assignment (PLAZA 5.0)

Identifier: 16.10.1.2.1
Parent bin: RNA processing > messenger ribonucleoparticle (mRNP) export > TREX/THO mRNP trafficking complex > mRNA export adaptor activities

Genes assigned to this bin (6):
- HanXRQChr08g0227521
- HanXRQChr14g0444691
- HanXRQChr06g0175781
- HanXRQChr14g0454021
- HanXRQChr15g0483181
- HanXRQChr14g0458301
